Urea degradation in Aspergillus rambellii

Class: Nitrogen metabolism. Proteins placed by automatic annotation (unreviewed entries).

Sub-pathway: CO(2) and NH(3) from urea (urease route)
Step 1 of 1: urease (EC 3.5.1.5). Genes: ARAM_000872 (A0A0F8VMN1)
  urea + 2 H2O + H(+) = hydrogencarbonate + 2 NH4(+) [RHEA:20557]
